Glyoxylate cycle in Pseudohoeflea suaedae

Class: Carbohydrate metabolism. Proteins placed by automatic annotation (unreviewed entries).

Sub-pathway: (S)-malate from isocitrate
Step 2 of 2: malate synthase (EC 2.3.3.9). Genes: glcB (E2A64_01605, A0A4R5PLN8)
  glyoxylate + acetyl-CoA + H2O = (S)-malate + CoA + H(+) [RHEA:18181]
